Exchange/demand reaction in Lactobacillus intestinalis ERR2221123
Subsystem of AGORA2 Lactobacillus intestinalis ERR2221123, a genome-scale metabolic model of Lactobacillus intestinalis ERR2221123, version 2.01. It holds 118 reactions and 112 genes.
Reactions are grouped by the subsystem they have in other AGORA2 strains.

1. Demand for ATP, Cytosolic
   ATP + H2O -> ADP + H+ + phosphate  (cytoplasm)

2. DNA replication
   -> DNA replication  (cytoplasm)
   Genes: ERR2221123.contigs.RAST.CDS.1091 and ERR2221123.contigs.RAST.CDS.1785 and ERR2221123.contigs.RAST.CDS.863 and ERR2221123.contigs.RAST.CDS.1085 and ERR2221123.contigs.RAST.CDS.860 and ERR2221123.contigs.RAST.CDS.859 and ERR2221123.contigs.RAST.CDS.1784 and ERR2221123.contigs.RAST.CDS.485 and ERR2221123.contigs.RAST.CDS.864 and ERR2221123.contigs.RAST.CDS.633 and (ERR2221123.contigs.RAST.CDS.689 or ERR2221123.contigs.RAST.CDS.1792) and ERR2221123.contigs.RAST.CDS.1252 and ERR2221123.contigs.RAST.CDS.1728 and unknown gene and ERR2221123.contigs.RAST.CDS.1811 and (ERR2221123.contigs.RAST.CDS.1804 or ERR2221123.contigs.RAST.CDS.181) and ERR2221123.contigs.RAST.CDS.1812 and (ERR2221123.contigs.RAST.CDS.1818 or ERR2221123.contigs.RAST.CDS.1697) and unknown gene and ERR2221123.contigs.RAST.CDS.1378 and ERR2221123.contigs.RAST.CDS.1253 and ERR2221123.contigs.RAST.CDS.857 and ERR2221123.contigs.RAST.CDS.1875

3. Protein biosynthesis
   -> Protein biosynthesis  (cytoplasm)
   Genes: ERR2221123.contigs.RAST.CDS.749 and ERR2221123.contigs.RAST.CDS.632 and ERR2221123.contigs.RAST.CDS.742 and ERR2221123.contigs.RAST.CDS.486 and ERR2221123.contigs.RAST.CDS.744 and ERR2221123.contigs.RAST.CDS.610 and (ERR2221123.contigs.RAST.CDS.1109 or ERR2221123.contigs.RAST.CDS.600) and ERR2221123.contigs.RAST.CDS.745 and ERR2221123.contigs.RAST.CDS.1726 and ERR2221123.contigs.RAST.CDS.472 and ERR2221123.contigs.RAST.CDS.494 and ERR2221123.contigs.RAST.CDS.858 and ERR2221123.contigs.RAST.CDS.729 and ERR2221123.contigs.RAST.CDS.1121 and ERR2221123.contigs.RAST.CDS.1727 and ERR2221123.contigs.RAST.CDS.1030 and ERR2221123.contigs.RAST.CDS.719 and ERR2221123.contigs.RAST.CDS.659 and ERR2221123.contigs.RAST.CDS.713 and ERR2221123.contigs.RAST.CDS.741 and ERR2221123.contigs.RAST.CDS.1370 and ERR2221123.contigs.RAST.CDS.1249 and ERR2221123.contigs.RAST.CDS.734 and ERR2221123.contigs.RAST.CDS.1720 and ERR2221123.contigs.RAST.CDS.736 and ERR2221123.contigs.RAST.CDS.1924 and ERR2221123.contigs.RAST.CDS.356 and ERR2221123.contigs.RAST.CDS.1367 and ERR2221123.contigs.RAST.CDS.1821 and ERR2221123.contigs.RAST.CDS.738 and ERR2221123.contigs.RAST.CDS.740 and ERR2221123.contigs.RAST.CDS.777 and ERR2221123.contigs.RAST.CDS.722 and ERR2221123.contigs.RAST.CDS.765 and ERR2221123.contigs.RAST.CDS.143 and ERR2221123.contigs.RAST.CDS.731 and ERR2221123.contigs.RAST.CDS.471 and ERR2221123.contigs.RAST.CDS.743 and ERR2221123.contigs.RAST.CDS.761 and ERR2221123.contigs.RAST.CDS.1248 and unknown gene and ERR2221123.contigs.RAST.CDS.1120 and ERR2221123.contigs.RAST.CDS.1353 and ERR2221123.contigs.RAST.CDS.728 and ERR2221123.contigs.RAST.CDS.735 and ERR2221123.contigs.RAST.CDS.142 and ERR2221123.contigs.RAST.CDS.625 and ERR2221123.contigs.RAST.CDS.1105 and ERR2221123.contigs.RAST.CDS.1873 and ERR2221123.contigs.RAST.CDS.856 and ERR2221123.contigs.RAST.CDS.723 and ERR2221123.contigs.RAST.CDS.1096 and ERR2221123.contigs.RAST.CDS.1250 and ERR2221123.contigs.RAST.CDS.1097 and ERR2221123.contigs.RAST.CDS.750 and ERR2221123.contigs.RAST.CDS.727 and ERR2221123.contigs.RAST.CDS.721 and ERR2221123.contigs.RAST.CDS.747 and ERR2221123.contigs.RAST.CDS.1874 and ERR2221123.contigs.RAST.CDS.1901 and ERR2221123.contigs.RAST.CDS.611 and ERR2221123.contigs.RAST.CDS.1756 and ERR2221123.contigs.RAST.CDS.732 and ERR2221123.contigs.RAST.CDS.1716 and ERR2221123.contigs.RAST.CDS.746 and ERR2221123.contigs.RAST.CDS.195 and ERR2221123.contigs.RAST.CDS.737 and ERR2221123.contigs.RAST.CDS.58 and ERR2221123.contigs.RAST.CDS.626 and ERR2221123.contigs.RAST.CDS.733 and ERR2221123.contigs.RAST.CDS.714 and ERR2221123.contigs.RAST.CDS.730 and ERR2221123.contigs.RAST.CDS.100 and ERR2221123.contigs.RAST.CDS.739 and ERR2221123.contigs.RAST.CDS.865 and ERR2221123.contigs.RAST.CDS.854 and ERR2221123.contigs.RAST.CDS.374

4. RNA transcription
   -> RNA transcription  (cytoplasm)
   Genes: unknown gene and ERR2221123.contigs.RAST.CDS.1729 and ERR2221123.contigs.RAST.CDS.752 and unknown gene and ERR2221123.contigs.RAST.CDS.1379 and ERR2221123.contigs.RAST.CDS.720 and ERR2221123.contigs.RAST.CDS.1368 and ERR2221123.contigs.RAST.CDS.1801 and ERR2221123.contigs.RAST.CDS.1343 and ERR2221123.contigs.RAST.CDS.866 and ERR2221123.contigs.RAST.CDS.753 and ERR2221123.contigs.RAST.CDS.392 and ERR2221123.contigs.RAST.CDS.393

Boundary reactions, cytoplasm, leaves the system: 4-Hydroxy-benzyl alcohol; 5-deoxyribose; Hydroquinone.

Boundary reactions, extracellular, both ways: meso-2,6-Diaminoheptanedioate; 4-hydroxybenzoate; Acetate; Acetaldehyde; N-acetyl-D-glucosamine; S-Adenosyl-L-homocysteine; D-alanine; L-alanyl-L-aspartate; L-alanyl-L-glutamine; L-alanyl-L-glutamate; L-alanylglycine; L-alanyl-L-histidine; L-alanyl-L-leucine; L-alanyl-L-threonine; L-arabinose; Arbutin; L-arginine; arsenite; arsenate; calcium(2+); Cadmium; cellobiose; L-cysteinylglycine; Chloride; Carbon dioxide; Co2+; Cu2+; Dextran 40, 1,6-alpha-D-Glucan; Dextrin; 2-deoxy-D-ribose; Ethanol; Fe2+; Fe3+; Folate; D-Fructose; D-Galactose; galactitol; D-Glucosamine; D-glucose; L-glutamine; Glycine; Glycyl-L-asparagine; Glycyl-L-aspartate; Glycerol; Glycerol 3-phosphate; Gly-Cys; Glycyl-L-glutamine; Glycyl-L-glutamate; Glycylleucine; Glycyl-L-methionine; Glycylphenylalanine; Glycylproline; Glycyl-L-tyrosine; proton; Water; Hg2+; L-histidine; Hypoxanthine; L-isoleucine; potassium; D-lactate; L-lactate; L-leucine; Maltose; Maltohexaose; maltotriose; D-Mannose; D-Methionine; L-methionine; L-methionyl-L-alanine; L-methionine-R-sulfoxide; L-Methionine Sulfoxide; magnesium; Mn2+; D-Mannitol; Menaquinone 7; Sodium; Nicotinate; Ammonium; O2; octadecanoate (n-C18:0); Lead; L-phenylalanine; Protoheme; hydrogenphosphate; (R)-Pantothenate; L-proline; Putrescine; D-ribose; Riboflavin; Salicin; D-glucitol; D-serine; L-serine; Siroheme; sulfate; Spermidine; Stachyose; Succinate; Sucrose; Thiamin; L-threonine; Trehalose; L-tryptophan; L-tyrosine; uracil; L-valine; Xanthine; Zinc.

Boundary reactions, cytoplasm, both ways: Produced biomass; Peptidoglycan polymer (n-1 subunits).

Genes: ERR2221123.contigs.RAST.CDS.1091, ERR2221123.contigs.RAST.CDS.1785, ERR2221123.contigs.RAST.CDS.863, ERR2221123.contigs.RAST.CDS.1085, ERR2221123.contigs.RAST.CDS.860, ERR2221123.contigs.RAST.CDS.859, ERR2221123.contigs.RAST.CDS.1784, ERR2221123.contigs.RAST.CDS.485, ERR2221123.contigs.RAST.CDS.864, ERR2221123.contigs.RAST.CDS.633, ERR2221123.contigs.RAST.CDS.689, ERR2221123.contigs.RAST.CDS.1792, ERR2221123.contigs.RAST.CDS.1252, ERR2221123.contigs.RAST.CDS.1728, ERR2221123.contigs.RAST.CDS.1811, ERR2221123.contigs.RAST.CDS.1804, ERR2221123.contigs.RAST.CDS.181, ERR2221123.contigs.RAST.CDS.1812, ERR2221123.contigs.RAST.CDS.1818, ERR2221123.contigs.RAST.CDS.1697, ERR2221123.contigs.RAST.CDS.1378, ERR2221123.contigs.RAST.CDS.1253, ERR2221123.contigs.RAST.CDS.857, ERR2221123.contigs.RAST.CDS.1875, ERR2221123.contigs.RAST.CDS.749, ERR2221123.contigs.RAST.CDS.632, ERR2221123.contigs.RAST.CDS.742, ERR2221123.contigs.RAST.CDS.486, ERR2221123.contigs.RAST.CDS.744, ERR2221123.contigs.RAST.CDS.610, ERR2221123.contigs.RAST.CDS.1109, ERR2221123.contigs.RAST.CDS.600, ERR2221123.contigs.RAST.CDS.745, ERR2221123.contigs.RAST.CDS.1726, ERR2221123.contigs.RAST.CDS.472, ERR2221123.contigs.RAST.CDS.494, ERR2221123.contigs.RAST.CDS.858, ERR2221123.contigs.RAST.CDS.729, ERR2221123.contigs.RAST.CDS.1121, ERR2221123.contigs.RAST.CDS.1727, ERR2221123.contigs.RAST.CDS.1030, ERR2221123.contigs.RAST.CDS.719, ERR2221123.contigs.RAST.CDS.659, ERR2221123.contigs.RAST.CDS.713, ERR2221123.contigs.RAST.CDS.741, ERR2221123.contigs.RAST.CDS.1370, ERR2221123.contigs.RAST.CDS.1249, ERR2221123.contigs.RAST.CDS.734, ERR2221123.contigs.RAST.CDS.1720, ERR2221123.contigs.RAST.CDS.736, ERR2221123.contigs.RAST.CDS.1924, ERR2221123.contigs.RAST.CDS.356, ERR2221123.contigs.RAST.CDS.1367, ERR2221123.contigs.RAST.CDS.1821, ERR2221123.contigs.RAST.CDS.738, ERR2221123.contigs.RAST.CDS.740, ERR2221123.contigs.RAST.CDS.777, ERR2221123.contigs.RAST.CDS.722, ERR2221123.contigs.RAST.CDS.765, ERR2221123.contigs.RAST.CDS.143, ERR2221123.contigs.RAST.CDS.731, ERR2221123.contigs.RAST.CDS.471, ERR2221123.contigs.RAST.CDS.743, ERR2221123.contigs.RAST.CDS.761, ERR2221123.contigs.RAST.CDS.1248, ERR2221123.contigs.RAST.CDS.1120, ERR2221123.contigs.RAST.CDS.1353, ERR2221123.contigs.RAST.CDS.728, ERR2221123.contigs.RAST.CDS.735, ERR2221123.contigs.RAST.CDS.142, ERR2221123.contigs.RAST.CDS.625, ERR2221123.contigs.RAST.CDS.1105, ERR2221123.contigs.RAST.CDS.1873, ERR2221123.contigs.RAST.CDS.856, ERR2221123.contigs.RAST.CDS.723, ERR2221123.contigs.RAST.CDS.1096, ERR2221123.contigs.RAST.CDS.1250, ERR2221123.contigs.RAST.CDS.1097, ERR2221123.contigs.RAST.CDS.750, ERR2221123.contigs.RAST.CDS.727, ERR2221123.contigs.RAST.CDS.721, ERR2221123.contigs.RAST.CDS.747, ERR2221123.contigs.RAST.CDS.1874, ERR2221123.contigs.RAST.CDS.1901, ERR2221123.contigs.RAST.CDS.611, ERR2221123.contigs.RAST.CDS.1756, ERR2221123.contigs.RAST.CDS.732, ERR2221123.contigs.RAST.CDS.1716, ERR2221123.contigs.RAST.CDS.746, ERR2221123.contigs.RAST.CDS.195, ERR2221123.contigs.RAST.CDS.737, ERR2221123.contigs.RAST.CDS.58, ERR2221123.contigs.RAST.CDS.626, ERR2221123.contigs.RAST.CDS.733, ERR2221123.contigs.RAST.CDS.714, ERR2221123.contigs.RAST.CDS.730, ERR2221123.contigs.RAST.CDS.100, ERR2221123.contigs.RAST.CDS.739, ERR2221123.contigs.RAST.CDS.865, ERR2221123.contigs.RAST.CDS.854, ERR2221123.contigs.RAST.CDS.374, ERR2221123.contigs.RAST.CDS.1729, ERR2221123.contigs.RAST.CDS.752, ERR2221123.contigs.RAST.CDS.1379, ERR2221123.contigs.RAST.CDS.720, ERR2221123.contigs.RAST.CDS.1368, ERR2221123.contigs.RAST.CDS.1801, ERR2221123.contigs.RAST.CDS.1343, ERR2221123.contigs.RAST.CDS.866, ERR2221123.contigs.RAST.CDS.753, ERR2221123.contigs.RAST.CDS.392, ERR2221123.contigs.RAST.CDS.393